Bacterial chemotaxis - Filimonas lacunae
KEGG pathway fln02030
Organism: Filimonas lacunae (Prokaryotes > Bacteria > Bacteroidota > Filimonas)
Genes are placed on KEGG's reference pathway by orthology. The organism may not use every step.
Class: Cellular Processes > Cell motility

## Genes
* FLA_2102: chemotaxis protein-glutamate methylesterase [K03412; EC 3.1.1.61, 3.5.1.44]
* FLA_4074: chemotaxis protein-glutamate methylesterase [K03412; EC 3.1.1.61, 3.5.1.44]
* FLA_5564: chemotaxis protein methyltransferase CheR [K13924; EC 2.1.1.80, 3.1.1.61]
* FLA_2101: chemotaxis protein methyltransferase CheR [K00575; EC 2.1.1.80]
* FLA_4075: chemotaxis protein methyltransferase CheR [K00575; EC 2.1.1.80]
* FLA_5802: flagellar motor rotation protein MotB [K02557]
* FLA_0809: flagellar motor rotation protein MotB [K02557]
